One subsystem of EMBL GEMs Atopobacter phocae ATCC BAA 285, a genome-scale metabolic model of Atopobacter phocae ATCC BAA 285: 4 reactions and 3 genes.
The model file names no subsystems; reactions are grouped by the subsystem or pathway that their identifiers have in BiGG, VMH, KEGG or MetaCyc, so a group may be only a fragment of its pathway.

1. L-glutamate 5-semialdehyde dehydratase (spontaneous)
   L-Glutamate 5-semialdehyde → 1-Pyrroline-5-carboxylate + H+ + H2O  (cytosol)
   Genes: none (spontaneous)

2. Pyrroline-5-carboxylate reductase(nadh), EC 1.5.99.8
   1-Pyrroline-5-carboxylate + 2 H+ + Nicotinamide adenine dinucleotide - reduced → Nicotinamide adenine dinucleotide + L-Proline  (cytosol)

3. Ornithine carbamoyltransferase, EC 2.1.3.3
   Carbamoyl phosphate + Ornithine ⇌ L-Citrulline + H+ + Phosphate  (cytosol)
   Genes: WP_025729243.1 or WP_025730119.1

4. Ornithine cyclodeaminase, EC 4.3.1.12
   Ornithine → Ammonium + L-Proline  (cytosol)
   Genes: WP_025729163.1

Subsystem: Arginine and proline metabolism